Organism: Micromonas commoda
Source: MapMan bin assignment (PLAZA 5.0)

Genes assigned to this bin (1):
- MCO11G348

MapMan bin: Lipid metabolism > glycerolipid biosynthesis > phosphatidylcholine > aminoalcohol phosphotransferase
Identifier: 5.2.5.4
Parent bin: Lipid metabolism > glycerolipid biosynthesis > phosphatidylcholine
